beta-Alanine metabolism - Agromyces marinus
KEGG pathway amau00410
Organism: Agromyces marinus (Prokaryotes > Bacteria > Actinomycetota > Agromyces)
Genes are placed on KEGG's reference pathway by orthology. The organism may not use every step.
Only part of this genome's gene assignments is listed here.
Class: Metabolism > Metabolism of other amino acids

Reactions
  Propanoyl-CoA <=> Propenoyl-CoA. Propanoyl-CoA + Oxygen <=> Propenoyl-CoA + Hydrogen peroxide (R12356, EC 1.3.3.6). Catalysed by acyl-CoA oxidase: DSM26151_24650.
  3-Oxopropanoate => Acetyl-CoA. 3-Oxopropanoate + CoA + NAD+ <=> Acetyl-CoA + CO2 + NADH + H+ (R00705, EC 1.2.1.18, 1.2.1.27). Catalysed by malonate-semialdehyde dehydrogenase (acetylating) / methylmalonate-semialdehyde dehydrogenase: bauC_1 (DSM26151_04710), bauC_2 (DSM26151_27760).
  3-Oxopropanoate => Acetyl-CoA. 3-Oxopropanoate + CoA + NADP+ <=> Acetyl-CoA + CO2 + NADPH + H+ (R00706, EC 1.2.1.18). Catalysed by malonate-semialdehyde dehydrogenase (acetylating) / methylmalonate-semialdehyde dehydrogenase: bauC_1, bauC_2.
  beta-Alanine <=> 3-Oxopropanoate. beta-Alanine + 2-Oxoglutarate <=> 3-Oxopropanoate + L-Glutamate (R00908, EC 2.6.1.19, 2.6.1.55). Catalysed by 4-aminobutyrate aminotransferase / (S)-3-amino-2-methylpropionate transaminase / 5-aminovalerate transaminase: gabT_1 (DSM26151_04290), gabT_2 (DSM26151_10490); taurine---2-oxoglutarate transaminase: spuC (DSM26151_04700), tpa (DSM26151_27770).
  beta-Alanine => Pantothenate. ATP + (R)-Pantoate + beta-Alanine <=> AMP + Diphosphate + Pantothenate (R02473, EC 6.3.2.1). Catalysed by pantoate--beta-alanine ligase: panC (DSM26151_24210).
  L-Aspartate => beta-Alanine. L-Aspartate <=> beta-Alanine + CO2 (R00489, EC 4.1.1.15). Catalysed by glutamate decarboxylase: gadA (DSM26151_29700).
  5,6-Dihydrouracil <=> 3-Ureidopropionate. 5,6-Dihydrouracil + H2O <=> 3-Ureidopropionate (R02269, EC 3.5.2.2). Catalysed by dihydropyrimidinase: DSM26151_27830.
  3-Ureidopropionate <=> beta-Alanine. 3-Ureidopropionate + H2O <=> beta-Alanine + CO2 + Ammonia (R00905, EC 3.5.1.6). Catalysed by beta-ureidopropionase: DSM26151_27840.
  3-Aminopropanal => beta-Alanine. 3-Aminopropanal + NAD+ + H2O <=> beta-Alanine + NADH + H+ (R00904, EC 1.2.1.3). Catalysed by aldehyde dehydrogenase (NAD+): aldA (DSM26151_10910).
  4-Aminobutyraldehyde => 4-Aminobutanoate. 4-Aminobutyraldehyde + NAD+ + H2O <=> 4-Aminobutanoate + NADH + H+ (R02549, EC 1.2.1.3). Catalysed by aldehyde dehydrogenase (NAD+): aldA.
  1,3-Diaminopropane => 3-Aminopropanal. 1,3-Diaminopropane + Oxygen + H2O <=> 3-Aminopropanal + Ammonia + Hydrogen peroxide (R03139, EC 1.4.3.21). Catalysed by primary-amine oxidase: DSM26151_08130.
